Polypeptide chain elongation in Tsukamurella paurometabola DSM 20162

Class: Protein biosynthesis. Proteins placed by automatic annotation (unreviewed entries).

Other members. Genes: efp (Tpau_2590, D5URY8)
